23S rRNA modification in Methylovulum psychrotolerans HV10 M2

Genome GCF_002209385.1 (Gammaproteobacteria); 8 of 12 orthologous groups present.

- RlmE, 23S rRNA U2552 (ribose-2'-O)-methylase RlmE/FtsJ (COG0293; EC 2.1.1.166): CEK71_RS14410 (WP_088620034.1, 205 aa)
  uridine(2552) in 23S rRNA + S-adenosyl-L-methionine = 2'-O-methyluridine(2552) in 23S rRNA + S-adenosyl-L-homocysteine + H(+)
- RlmH, 23S rRNA pseudoU1915 N3-methylase RlmH (COG1576; EC 2.1.1.177): CEK71_RS09800 (WP_088619220.1, 155 aa)
  pseudouridine(1915) in 23S rRNA + S-adenosyl-L-methionine = N(3)-methylpseudouridine(1915) in 23S rRNA + S-adenosyl-L-homocysteine + H(+)
- RlmJ, 23S rRNA A2030 N6-methylase RlmJ (COG2961; EC 2.1.1.266): CEK71_RS13795 (WP_088619931.1, 280 aa)
  adenosine(2030) in 23S rRNA + S-adenosyl-L-methionine = N(6)-methyladenosine(2030) in 23S rRNA + S-adenosyl-L-homocysteine + H(+)
- RlmK, 23S rRNA G2069 N7-methylase RlmK or C1962 C5-methylase RlmI (COG1092; EC 2.1.1.264): CEK71_RS10195 (WP_088619288.1, 398 aa), CEK71_RS18240 (WP_088620720.1, 736 aa)
  guanosine(2069) in 23S rRNA + S-adenosyl-L-methionine = N(2)-methylguanosine(2069) in 23S rRNA + S-adenosyl-L-homocysteine + H(+)
- RlmL, 23S rRNA G2445 N2-methylase RlmL (COG0116; EC 2.1.1.173): CEK71_RS18240 (WP_088620720.1, 736 aa)
  guanosine(2445) in 23S rRNA + S-adenosyl-L-methionine = N(2)-methylguanosine(2445) in 23S rRNA + S-adenosyl-L-homocysteine + H(+)
- RlmN, 23S rRNA A2503 and tRNA A37 adenine C2-methylase RlmN (COG0820; EC 2.1.1.192): CEK71_RS09625 (WP_088619186.1, 370 aa)
  (1) adenosine(2503) in 23S rRNA + 2 reduced [2Fe-2S]-[ferredoxin] + 2 S-adenosyl-L-methionine = 2-methyladenosine(2503) in 23S rRNA + 5'-deoxyadenosine + L-methionine + 2 oxidized [2Fe-2S]-[ferredoxin] + S-adenosyl-L-homocysteine. (2) adenosine(37) in tRNA + 2 reduced [2Fe-2S]-[ferredoxin] + 2 S-adenosyl-L-methionine = 2-methyladenosine(37) in tRNA + 5'-deoxyadenosine + L-methionine + 2 oxidized [2Fe-2S]-[ferredoxin] + S-adenosyl-L-homocysteine
- RlhA, 23S rRNA C2501 and tRNA U34 5'-hydroxylation protein RlhA/YrrN/YrrO (COG0826): CEK71_RS01780 (WP_088617778.1, 454 aa)
- RluA, 23S rRNA- or tRNA-specific pseudouridine synthase RluA (COG0564; EC 5.4.99.28;EC 5.4.99.29): CEK71_RS00580 (WP_088617561.1, 314 aa), CEK71_RS11035 (WP_088619434.1, 320 aa)
  uridine(32) in tRNA = pseudouridine(32) in tRNA; uridine(746) in 23S rRNA = pseudouridine(746) in 23S rRNA
Not found in this genome: RlmF (COG3129), RlmM (COG2933), MrnC (COG1939), YhaM (COG3481)
